Organism: Brachypodium distachyon
Source: MapMan bin assignment (PLAZA 5.0)

Genes assigned to this bin (4):
- LOC100846754 (casein kinase II subunit alpha-2)
- LOC100839551 (casein kinase II subunit alpha-2)
- LOC100826277 (casein kinase II subunit alpha-2)
- LOC100822483 (casein kinase II subunit alpha)

MapMan bin: Protein modification > phosphorylation > CMGC protein kinase superfamily > CK-II protein kinase heterodimer > catalytic subunit alpha
Identifier: 18.4.3.9.1
Parent bin: Protein modification > phosphorylation > CMGC protein kinase superfamily > CK-II protein kinase heterodimer
